A KEGG organism pathway
Organism: Mannheimia varigena USDA-ARS-USMARC-1312 (Prokaryotes > Bacteria > other Gammaproteobacteria > Mannheimia)
Derived from the reference map by orthology, which does not show that the pathway is active here.

## Genes
X874_290: DNA mismatch repair protein mutS [K03555]
X874_17860: DNA mismatch repair protein mutL [K03572]
X874_6860: DNA mismatch repair protein mutH [K03573]
X874_15490: DNA helicase II [K03657; EC 5.6.2.4]
X874_10270: Exodeoxyribonuclease I [K01141; EC 3.1.11.1]
X874_12080: Exodeoxyribonuclease 7 large subunit [K03601; EC 3.1.11.6]
X874_12230: Exodeoxyribonuclease 7 small subunit [K03602; EC 3.1.11.6]
X874_11070: Single-stranded-DNA-specific exonuclease recJ [K07462; EC 3.1.-.-]
X874_8560: Single-stranded DNA-binding protein [K03111]
X874_14170: DNA polymerase III subunit alpha [K02337; EC 2.7.7.7]
X874_15710: DNA polymerase III subunit beta [K02338; EC 2.7.7.7]
X874_7290: DNA polymerase III subunit gamma/tau [K02343; EC 2.7.7.7]
X874_8190: DNA polymerase III subunit delta [K02340; EC 2.7.7.7]
X874_18080: DNA polymerase III subunit delta [K02341; EC 2.7.7.7]
X874_5320: DNA polymerase III, epsilon subunit [K02342; EC 2.7.7.7]
X874_16580: DNA polymerase III subunit chi [K02339; EC 2.7.7.7]
X874_16780: DNA polymerase III psi subunit protein [K02344; EC 2.7.7.7]
X874_5720: DNA ligase [K01972; EC 6.5.1.2]
X874_6310: Dam [K06223; EC 2.1.1.72]

This pathway is Mismatch repair - Mannheimia varigena USDA-ARS-USMARC-1312.
KEGG pathway mvg03430
Class: Genetic Information Processing > Replication and repair

DNA mismatch repair (MMR) is a highly conserved biological pathway that plays a key role in maintaining genomic stability. MMR corrects DNA mismatches generated during DNA replication, thereby preventing mutations from becoming permanent in dividing cells. MMR also suppresses homologous recombination and was recently shown to play a role in DNA damage signaling. Defects in MMR are associated with genome-wide instability, predisposition to certain types of cancer including HNPCC, resistance to certain chemotherapeutic agents, and abnormalities in meiosis and sterility in mammalian systems. The Escherichia coli MMR pathway has been extensively studied and is well characterized. In E. coli, the mismatch-activated MutS-MutL-ATP complex licenses MutH to incise the nearest unmethylated GATC sequence. UvrD and an exonuclease generate a gap. This gap is filled by pol III and DNA ligase. The GATC sites are then methylated by Dam. Several human MMR proteins have been identified based on their homology to E. coli MMR proteins. These include human homologs of MutS and MutL. Although E. coli MutS and MutL proteins are homodimers, human MutS and MutL homologs are heterodimers. The role of hemimethylated dGATC sites as a signal for strand discrimination is not conserved from E. coli to human. Human MMR is presumed to be nick-directed in vivo, and is thought to discriminate daughter and template strands using a strand-specific nick.
